Sulfur metabolism in Sporomusa malonica DSM 5090
Subsystem of EMBL GEMs Sporomusa malonica DSM 5090, a genome-scale metabolic model of Sporomusa malonica DSM 5090. It holds 7 reactions and 4 genes.
The model file names no subsystems; reactions are grouped by the subsystem or pathway that their identifiers have in BiGG, VMH, KEGG or MetaCyc, so a group may be only a fragment of its pathway.

- Reduced FMN + O2 + Taurine => Aminoacetaldehyde + FMN + H+ + H2O + Sulfite in the cytosol. FMNH2 dependent monooxygenase, no gene assigned.
- Aminoacetaldehyde + H2O + NAD+ => Glycine + 2 H+ + NADH in the cytosol. Aminoacetaldehyde oxidation, no gene assigned.
- 8 H+ + Sulfite + 3 Ferredoxin (reduced form 4:2) => 3 H2O + Hydrogen sulfide + 3 Ferredoxin (oxidized form 4:2) in the cytosol. Sulfite reductase (ferredoxin dependent), encoded by WP_084573948.1 and WP_084576916.1.
- 5 H+ + 3 NADPH + Sulfite => 3 H2O + Hydrogen sulfide + 3 NADP+ in the cytosol. Sulfite reductase (NADPH2) (EC 1.8.1.2), encoded by WP_084573948.1 and WP_084576916.1.
- 3 H2O + 3 NADP+ + Methanethiol <=> 4 H+ + Methanesulfonate + 3 NADPH in the cytosol. Metanesulfonate reductase  NADPH2 (EC 1.8.2.2), no gene assigned.
- 3 Menaquinol 8 [cytosol] + 2 H+ [periplasm] + Sulfite [periplasm] => 3 Menaquinone 8 [cytosol] + 3 H2O [periplasm] + Hydrogen sulfide [periplasm]. Sulfite reductase (menaquinol) periplasmic, encoded by WP_084576849.1 and WP_084576946.1.
- 8 H+ + Sulfite + 6 Periplasmic cytochromes c type - reduced => 3 H2O + Hydrogen sulfide + 6 Periplasmic cytochromes c type oxidized in the periplasm. Sulfite reductase (cytochrome) periplasmic, encoded by WP_084576849.1.